# Protein export - Corynebacterium simulans
KEGG pathway csp03060
Organism: Corynebacterium simulans (Prokaryotes > Bacteria > Actinomycetota > Corynebacterium)
Genes are placed on KEGG's reference pathway by orthology. The organism may not use every step.
Class: Genetic Information Processing > Folding, sorting and degradation

Genes:
secY (WM42_0930): preprotein translocase, SecY subunit [K03076]
secE (WM42_1004): preprotein translocase, SecE subunit [K03073]
secG (WM42_0149): preprotein translocase, SecG subunit [K03075]
secD (WM42_2567): protein-export membrane protein SecD [K03072]
secF (WM42_2568): protein-export membrane protein SecF [K03074]
yajC (WM42_2566): preprotein translocase, YajC subunit [K03210]
WM42_1596: membrane insertase, YidC/Oxa1 family domain protein [K03217]
WM42_1444: membrane insertase, YidC/Oxa1 family domain protein [K03217]
secA (WM42_0690): preprotein translocase, SecA subunit [K03070; EC 7.4.2.8]
secA2 (WM42_0055): accessory Sec system translocase SecA2 [K03070; EC 7.4.2.8]
ffh (WM42_2362): signal recognition particle protein [K03106; EC 3.6.5.4]
ftsY (WM42_2352): signal recognition particle-docking protein FtsY [K03110]
tatA (WM42_0088): twin arginine-targeting translocase, TatA/E family protein [K03116]
WM42_0368: putative sec-independent translocase [K03117]
tatC (WM42_0087): twin arginine-targeting protein translocase TatC [K03118]
WM42_2383: signal peptidase I [K03100; EC 3.4.21.89]
WM42_2384: signal peptidase I [K03100; EC 3.4.21.89]
lspA (WM42_2301): signal peptidase II [K03101; EC 3.4.23.36]
